Corynebacterium-Pseudopelargi (paromita98/RECONSTRUCTION-OF-GENOME-SCALE-METABOLIC-MODEL): PWY-8425
Organism: Corynebacterium pseudopelargi
14 reactions and 1 gene.

1. Acetyl-CoA:acetyl-CoA C-acetyltransferase, EC 2.3.1.16, 2.3.1.9
   2 Acetyl-CoA ⇌ CoA + Acetoacetyl-CoA  (cytosol)
   KEGG R00238; MetaNetX MNXR95194

2. (R)-3-Hydroxybutanoyl-CoA:NADP+ oxidoreductase, EC 1.1.1.36
   H+ + NADPH + Acetoacetyl-CoA → NADP + (R)-3-Hydroxybutanoyl-CoA  (cytosol)
   Genes: NZ_CP033898_1_112892_113647
   KEGG R01977; MetaNetX MNXR107256

3. (3R)-3-Hydroxybutanoyl-CoA hydro-lyase, EC 4.2.1.150
   (R)-3-Hydroxybutanoyl-CoA ⇌ H2O + Crotonyl-CoA  (cytosol)
   KEGG R03027; MetaNetX MNXR107898

4. (S)-3-Hydroxybutanoyl-CoA hydro-lyase, EC 4.2.1.150
   (S)-3-Hydroxybutyryl-CoA ⇌ H2O + Crotonyl-CoA  (cytosol)
   KEGG R03026; MetaNetX MNXR97883

5. rxn03874, EC 4.2.1.150
   H2O + H+ + Crotonyl-CoA ⇌ 3-Hydroxybutanoyl-CoA  (cytosol)
   KEGG R05595; MetaNetX MNXR109706

6. (S)-3-Hydroxybutanoyl-CoA:NADP+ oxidoreductase, EC 1.1.1.36
   2 H+ + NADPH + Acetoacetyl-CoA → NADP + 3-Hydroxybutanoyl-CoA  (cytosol)
   Genes: NZ_CP033898_1_112892_113647
   KEGG R05576; MetaNetX MNXR109694

7. 3_Hydroxybutyryl_CoA_reductase, EC 1.1.1.36
   NAD + M_3_Hydroxybutyryl_CoA ⇌ 2 H+ + NADH + Acetoacetyl-CoA  (cytosol)
   Genes: NZ_CP033898_1_112892_113647

8. butanoyl-CoA:acetyl-CoA C-butanoyltransferase, EC 2.3.1.16, 2.3.1.9
   Acetyl-CoA + Butyryl-CoA ⇌ CoA + 3-Oxohexanoyl-CoA  (cytosol)
   KEGG R01177; MetaNetX MNXR95196

9. (3R)-3-Hydroxyacyl-CoA:NADP+ oxidoreductase, EC 1.1.1.36
   H+ + NADPH + 3-Oxohexanoyl-CoA ⇌ NADP + (R)-Hydroxyhexanoyl-CoA  (cytosol)
   Genes: NZ_CP033898_1_112892_113647

10. (3R)-3-Hydroxyacyl-CoA:NADP+ oxidoreductase, EC 1.1.1.36
   NADP + (R)-3-Hydroxyacyl-CoA ⇌ H+ + NADPH + 3-Oxoacyl-CoA  (cytosol)
   Genes: NZ_CP033898_1_112892_113647
   KEGG R01779; MetaNetX MNXR107165

11. (3R)-3-Hydroxyacyl-CoA:NADP+ oxidoreductase, EC 1.1.1.36
   H+ + NADPH + 3-Oxodecanoyl-CoA ⇌ NADP + (R)-Hydroxydecanoyl-CoA  (cytosol)
   Genes: NZ_CP033898_1_112892_113647

12. (R)-Hydroxyacyl-CoA:NADP oxidoreductase, EC 1.1.1.36
   H+ + NADPH + 3-Oxododecanoyl-CoA ⇌ NADP + (R)-3-Hydroxydodecanoyl-CoA  (cytosol)
   Genes: NZ_CP033898_1_112892_113647

13. (3R)-3-Hydroxyacyl-CoA:NADP+ oxidoreductase, EC 1.1.1.36
   H+ + NADPH + 3-Oxotetradecanoyl-CoA ⇌ NADP + (R)-3-hydroxytetradecanoyl-coa  (cytosol)
   Genes: NZ_CP033898_1_112892_113647

14. (3R)-3-Hydroxyacyl-CoA:NADP+ oxidoreductase, EC 1.1.1.36
   H+ + NADPH + 3-Oxooctanoyl-CoA ⇌ NADP + (R)-Hydroxyoctanoyl-CoA  (cytosol)
   Genes: NZ_CP033898_1_112892_113647